# Jcr4S19375.10 targets

Organism: Jatropha curcas
Source: PlantRegMap
Method: promoter scan with the factor's binding motif, no further support

Genes with the motif in their promoter (2004):
Jcr4S00002.130, Jcr4S00002.20, Jcr4S00002.300, Jcr4S00002.440, Jcr4S00002.500, Jcr4S00003.280, Jcr4S00003.30, Jcr4S00003.40, Jcr4S00003.430, Jcr4S00003.80, Jcr4S00004.310, Jcr4S00004.450, Jcr4S00005.180, Jcr4S00006.10, Jcr4S00006.70, Jcr4S00007.290, Jcr4S00011.210, Jcr4S00011.40, Jcr4S00014.40, Jcr4S00014.80, Jcr4S00019.30, Jcr4S00021.20, Jcr4S00021.350, Jcr4S00021.370, Jcr4S00022.260,
Jcr4S00023.30, Jcr4S00023.40, Jcr4S00027.130, Jcr4S00027.160, Jcr4S00027.170, Jcr4S00027.210, Jcr4S00031.140, Jcr4S00033.110, Jcr4S00033.60, Jcr4S00035.110, Jcr4S00036.80, Jcr4S00037.10, Jcr4S00037.130, Jcr4S00038.180, Jcr4S00038.40, Jcr4S00042.160, Jcr4S00044.20, Jcr4S00045.210, Jcr4S00050.30, Jcr4S00052.180, Jcr4S00052.190, Jcr4S00055.90, Jcr4S00056.120, Jcr4S00057.100, Jcr4S00057.280,
Jcr4S00059.30, Jcr4S00060.70, Jcr4S00061.100, Jcr4S00061.150, Jcr4S00061.90, Jcr4S00063.150, Jcr4S00064.80, Jcr4S00066.150, Jcr4S00066.280, Jcr4S00071.240, Jcr4S00072.10, Jcr4S00072.130, Jcr4S00072.50, Jcr4S00077.10, Jcr4S00077.60, Jcr4S00079.50, Jcr4S00080.30, Jcr4S00083.130, Jcr4S00083.140, Jcr4S00086.100, Jcr4S00087.210, Jcr4S00090.10, Jcr4S00091.10, Jcr4S00091.170, Jcr4S00098.130,
Jcr4S00102.40, Jcr4S00104.40, Jcr4S00105.190, Jcr4S00110.140, Jcr4S00111.50, Jcr4S00112.120, Jcr4S00112.80, Jcr4S00117.170, Jcr4S00117.50, Jcr4S00123.40, Jcr4S00131.50, Jcr4S00132.120, Jcr4S00134.50, Jcr4S00135.70, Jcr4S00136.70, Jcr4S00139.100, Jcr4S00141.180, Jcr4S00146.120, Jcr4S00146.170, Jcr4S00149.30, Jcr4S00149.80, Jcr4S00151.120, Jcr4S00152.10, Jcr4S00152.40, Jcr4S00152.90,
Jcr4S00154.10, Jcr4S00155.100, Jcr4S00157.140, Jcr4S00158.180, Jcr4S00166.120, Jcr4S00167.10, Jcr4S00167.130, Jcr4S00168.120, Jcr4S00168.200, Jcr4S00169.40, Jcr4S00169.70, Jcr4S00170.200, Jcr4S00172.140, Jcr4S00172.60, Jcr4S00172.70, Jcr4S00173.110, Jcr4S00173.60, Jcr4S00173.80, Jcr4S00180.10, Jcr4S00190.140, Jcr4S00192.110, Jcr4S00197.130, Jcr4S00197.40, Jcr4S00198.30, Jcr4S00206.50,
Jcr4S00207.70, Jcr4S00208.50, Jcr4S00210.50, Jcr4S00215.40, Jcr4S00215.50, Jcr4S00215.60, Jcr4S00219.30, Jcr4S00219.80, Jcr4S00223.40, Jcr4S00225.100, Jcr4S00226.130, Jcr4S00227.130, Jcr4S00228.120, Jcr4S00228.70, Jcr4S00229.10, Jcr4S00232.110, Jcr4S00232.120, Jcr4S00232.160, Jcr4S00233.190, Jcr4S00235.60, Jcr4S00240.180, Jcr4S00240.230, Jcr4S00240.240, Jcr4S00249.110, Jcr4S00250.40,
Jcr4S00253.30, Jcr4S00253.80, Jcr4S00257.50, Jcr4S00259.150, Jcr4S00260.60, Jcr4S00262.80, Jcr4S00265.20, Jcr4S00266.140, Jcr4S00266.150, Jcr4S00275.110, Jcr4S00279.130, Jcr4S00290.90, Jcr4S00295.130, Jcr4S00295.140, Jcr4S00295.30, Jcr4S00297.40, Jcr4S00298.90, Jcr4S00299.110, Jcr4S00301.10, Jcr4S00302.50, Jcr4S00302.60, Jcr4S00303.20, Jcr4S00303.30, Jcr4S00304.60, Jcr4S00304.80,
Jcr4S00312.90, Jcr4S00313.140, Jcr4S00319.10, Jcr4S00324.100, Jcr4S00326.120, Jcr4S00326.40, Jcr4S00327.110, Jcr4S00327.120, Jcr4S00339.60, Jcr4S00343.20, Jcr4S00348.80, Jcr4S00356.90, Jcr4S00357.30, Jcr4S00358.60, Jcr4S00364.80, Jcr4S00366.90, Jcr4S00373.40, Jcr4S00375.60, Jcr4S00377.60, Jcr4S00379.60, Jcr4S00379.80, Jcr4S00381.60, Jcr4S00381.80, Jcr4S00384.10, Jcr4S00384.120,
Jcr4S00386.40, Jcr4S00396.40, Jcr4S00397.40, Jcr4S00405.60, Jcr4S00408.100, Jcr4S00408.90, Jcr4S00409.110, Jcr4S00415.40, Jcr4S00418.70, Jcr4S00420.50, Jcr4S00421.10, Jcr4S00421.50, Jcr4S00432.100, Jcr4S00433.120, Jcr4S00435.60, Jcr4S00440.10, Jcr4S00445.80, Jcr4S00448.20, Jcr4S00449.60, Jcr4S00456.10, Jcr4S00457.40, Jcr4S00459.40, Jcr4S00464.100, Jcr4S00466.110, Jcr4S00471.10,
Jcr4S00472.60, Jcr4S00474.30, Jcr4S00478.40, Jcr4S00494.50, Jcr4S00496.50, Jcr4S00500.40, Jcr4S00504.140, Jcr4S00505.10, Jcr4S00508.20, Jcr4S00508.80, Jcr4S00510.100, Jcr4S00514.150, Jcr4S00516.100, Jcr4S00520.120, Jcr4S00528.20, Jcr4S00529.100, Jcr4S00531.10, Jcr4S00535.10, Jcr4S00538.20, Jcr4S00541.80, Jcr4S00544.30, Jcr4S00544.40, Jcr4S00552.90, Jcr4S00553.10, Jcr4S00555.10,
Jcr4S00556.30, Jcr4S00570.70, Jcr4S00571.20, Jcr4S00572.100, Jcr4S00575.30, Jcr4S00578.30, Jcr4S00588.50, Jcr4S00594.30, Jcr4S00595.30, Jcr4S00599.110, Jcr4S00603.10, Jcr4S00609.50, Jcr4S00611.90, Jcr4S00613.10, Jcr4S00615.100, Jcr4S00617.90, Jcr4S00618.20, Jcr4S00620.90, Jcr4S00628.120, Jcr4S00631.30, Jcr4S00633.40, Jcr4S00633.50, Jcr4S00637.90, Jcr4S00647.140, Jcr4S00648.40,
Jcr4S00661.20, Jcr4S00664.130, Jcr4S00669.10, Jcr4S00679.50, Jcr4S00679.70, Jcr4S00681.20, Jcr4S00685.50, Jcr4S00686.120, Jcr4S00686.90, Jcr4S00694.10, Jcr4S00700.20, Jcr4S00700.90, Jcr4S00701.30, Jcr4S00704.90, Jcr4S00706.40, Jcr4S00706.50, Jcr4S00712.110, Jcr4S00712.130, Jcr4S00713.50, Jcr4S00720.60, Jcr4S00731.20, Jcr4S00731.30, Jcr4S00733.40, Jcr4S00738.10, Jcr4S00738.20,
Jcr4S00740.20, Jcr4S00748.30, Jcr4S00753.30, Jcr4S00754.30, Jcr4S00760.120, Jcr4S00760.20, Jcr4S00771.40, Jcr4S00777.50, Jcr4S00781.90, Jcr4S00784.120, Jcr4S00785.30, Jcr4S00786.30, Jcr4S00792.10, Jcr4S00793.70, Jcr4S00798.70, Jcr4S00809.60, Jcr4S00811.60, Jcr4S00815.10, Jcr4S00820.20, Jcr4S00824.50, Jcr4S00836.110, Jcr4S00839.10, Jcr4S00841.70, Jcr4S00844.50, Jcr4S00848.10,
Jcr4S00848.20, Jcr4S00848.80, Jcr4S00852.60, Jcr4S00865.50, Jcr4S00874.70, Jcr4S00877.10, Jcr4S00882.20, Jcr4S00882.50, Jcr4S00889.100, Jcr4S00903.10, Jcr4S00911.30, Jcr4S00914.40, Jcr4S00920.20, Jcr4S00920.60, Jcr4S00947.110, Jcr4S00948.100, Jcr4S00980.10, Jcr4S00983.40, Jcr4S00987.10, Jcr4S00992.20, Jcr4S01003.80, Jcr4S01014.50, Jcr4S01015.60, Jcr4S01020.40, Jcr4S01020.50,
Jcr4S01022.40, Jcr4S01023.70, Jcr4S01026.80, Jcr4S01032.30, Jcr4S01033.20, Jcr4S01039.40, Jcr4S01041.50, Jcr4S01060.60, Jcr4S01063.20, Jcr4S01073.40, Jcr4S01075.20, Jcr4S01075.30, Jcr4S01082.50, Jcr4S01091.10, Jcr4S01102.40, Jcr4S01102.90, Jcr4S01103.10, Jcr4S01104.30, Jcr4S01111.10, Jcr4S01116.70, Jcr4S01124.60, Jcr4S01127.60, Jcr4S01127.80, Jcr4S01134.50, Jcr4S01136.20,
Jcr4S01164.10, Jcr4S01175.70, Jcr4S01176.30, Jcr4S01177.40, Jcr4S01181.50, Jcr4S01186.30, Jcr4S01187.30, Jcr4S01187.50, Jcr4S01193.20, Jcr4S01195.40, Jcr4S01196.60, Jcr4S01196.90, Jcr4S01200.20, Jcr4S01201.50, Jcr4S01203.100, Jcr4S01205.10, Jcr4S01205.20, Jcr4S01213.10, Jcr4S01217.80, Jcr4S01219.10, Jcr4S01221.60, Jcr4S01222.30, Jcr4S01228.20, Jcr4S01230.40, Jcr4S01232.20,
Jcr4S01237.100, Jcr4S01242.10, Jcr4S01251.40, Jcr4S01251.80, Jcr4S01273.70, Jcr4S01274.70, Jcr4S01285.90, Jcr4S01289.10, Jcr4S01291.100, Jcr4S01295.50, Jcr4S01296.20, Jcr4S01309.70, Jcr4S01328.30, Jcr4S01332.20, Jcr4S01342.40, Jcr4S01349.20, Jcr4S01351.30, Jcr4S01353.30, Jcr4S01354.30, Jcr4S01354.40, Jcr4S01359.50, Jcr4S01362.20, Jcr4S01363.10, Jcr4S01366.10, Jcr4S01369.10,
Jcr4S01373.40, Jcr4S01376.20, Jcr4S01376.40, Jcr4S01391.10, Jcr4S01391.20, Jcr4S01391.90, Jcr4S01393.30, Jcr4S01393.60, Jcr4S01395.10, Jcr4S01398.30, Jcr4S01402.30, Jcr4S01408.30, Jcr4S01416.110, Jcr4S01416.40, Jcr4S01416.90, Jcr4S01427.10, Jcr4S01429.30, Jcr4S01431.110, Jcr4S01436.50, Jcr4S01460.20, Jcr4S01465.30, Jcr4S01466.80, Jcr4S01470.30, Jcr4S01477.20, Jcr4S01488.10,
Jcr4S01493.80, Jcr4S01495.10, Jcr4S01508.60, Jcr4S01509.10, Jcr4S01509.70, Jcr4S01510.20, Jcr4S01515.80, Jcr4S01518.40, Jcr4S01522.30, Jcr4S01523.50, Jcr4S01529.10, Jcr4S01532.50, Jcr4S01536.70, Jcr4S01542.60, Jcr4S01542.70, Jcr4S01552.60, Jcr4S01554.80, Jcr4S01563.50, Jcr4S01566.10, Jcr4S01572.10, Jcr4S01574.30, Jcr4S01601.20, Jcr4S01614.90, Jcr4S01615.40, Jcr4S01628.20,
Jcr4S01632.30, Jcr4S01636.40, Jcr4S01645.50, Jcr4S01650.80, Jcr4S01653.60, Jcr4S01657.20, Jcr4S01663.10, Jcr4S01666.40, Jcr4S01670.10, Jcr4S01680.20, Jcr4S01690.40, Jcr4S01692.40, Jcr4S01697.50, Jcr4S01713.10, Jcr4S01716.50, Jcr4S01725.20, Jcr4S01729.30, Jcr4S01734.10, Jcr4S01738.30, Jcr4S01748.30, Jcr4S01752.60, Jcr4S01758.50, Jcr4S01770.20, Jcr4S01772.110, Jcr4S01773.20,
Jcr4S01778.10, Jcr4S01785.10, Jcr4S01801.50, Jcr4S01809.10, Jcr4S01819.20, Jcr4S01833.10, Jcr4S01833.30, Jcr4S01835.20, Jcr4S01847.30, Jcr4S01853.40, Jcr4S01862.80, Jcr4S01876.70, Jcr4S01880.80, Jcr4S01883.60, Jcr4S01886.70, Jcr4S01886.80, Jcr4S01888.20, Jcr4S01896.20, Jcr4S01899.10, Jcr4S01901.40, Jcr4S01904.80, Jcr4S01906.70, Jcr4S01908.10, Jcr4S01923.30, Jcr4S01936.50,
Jcr4S01953.10, Jcr4S01954.10, Jcr4S01964.20, Jcr4S01968.20, Jcr4S01985.70, Jcr4S01988.70, Jcr4S01994.90, Jcr4S01996.70, Jcr4S02003.30, Jcr4S02006.10, Jcr4S02006.20, Jcr4S02009.50, Jcr4S02016.40, Jcr4S02031.30, Jcr4S02034.50, Jcr4S02037.40, Jcr4S02041.30, Jcr4S02042.10, Jcr4S02066.10, Jcr4S02068.60, Jcr4S02082.10, Jcr4S02084.10, Jcr4S02090.10, Jcr4S02107.40, Jcr4S02110.10,
Jcr4S02119.10, Jcr4S02124.40, Jcr4S02126.30, Jcr4S02129.30, Jcr4S02145.20, Jcr4S02145.60, Jcr4S02153.40, Jcr4S02157.20, Jcr4S02158.30, Jcr4S02160.10, Jcr4S02160.30, Jcr4S02168.20, Jcr4S02196.10, Jcr4S02216.50, Jcr4S02231.20, Jcr4S02235.60, Jcr4S02245.80, Jcr4S02246.50, Jcr4S02271.20, Jcr4S02278.30, Jcr4S02284.20, Jcr4S02291.30, Jcr4S02302.60, Jcr4S02320.60, Jcr4S02325.70,
Jcr4S02329.30, Jcr4S02343.20, Jcr4S02351.40, Jcr4S02352.20, Jcr4S02358.30, Jcr4S02369.10, Jcr4S02392.10, Jcr4S02392.20, Jcr4S02393.30, Jcr4S02411.10, Jcr4S02411.20, Jcr4S02411.50, Jcr4S02424.20, Jcr4S02426.60, Jcr4S02433.50, Jcr4S02449.20, Jcr4S02456.10, Jcr4S02461.30, Jcr4S02462.10, Jcr4S02466.40, Jcr4S02474.20, Jcr4S02476.30, Jcr4S02478.40, Jcr4S02485.30, Jcr4S02486.10,
Jcr4S02486.50, Jcr4S02497.70, Jcr4S02503.10, Jcr4S02507.10, Jcr4S02507.20, Jcr4S02527.20, Jcr4S02536.10, Jcr4S02537.20, Jcr4S02539.60, Jcr4S02542.40, Jcr4S02561.10, Jcr4S02561.20, Jcr4S02573.20, Jcr4S02577.10, Jcr4S02590.30, Jcr4S02595.10, Jcr4S02596.30, Jcr4S02600.10, Jcr4S02603.10, Jcr4S02632.20, Jcr4S02665.10, Jcr4S02668.40, Jcr4S02682.40, Jcr4S02695.30, Jcr4S02696.30,
Jcr4S02714.10, Jcr4S02724.10, Jcr4S02726.60, Jcr4S02729.20, Jcr4S02729.40, Jcr4S02734.50, Jcr4S02738.10, Jcr4S02739.10, Jcr4S02746.10, Jcr4S02748.30, Jcr4S02758.10, Jcr4S02759.10, Jcr4S02759.20, Jcr4S02760.20, Jcr4S02762.80, Jcr4S02768.10, Jcr4S02779.50, Jcr4S02781.50, Jcr4S02781.60, Jcr4S02795.20, Jcr4S02801.30, Jcr4S02805.60, Jcr4S02819.20, Jcr4S02823.30, Jcr4S02826.10,
Jcr4S02826.30, Jcr4S02826.40, Jcr4S02829.10, Jcr4S02829.60, Jcr4S02839.30, Jcr4S02855.20, Jcr4S02856.10, Jcr4S02859.10, Jcr4S02860.20, Jcr4S02860.50, Jcr4S02865.10, Jcr4S02875.10, Jcr4S02877.40, Jcr4S02879.40, Jcr4S02882.30, Jcr4S02890.10, Jcr4S02893.30, Jcr4S02899.10, Jcr4S02921.10, Jcr4S02923.50, Jcr4S02940.20, Jcr4S02948.10, Jcr4S02950.10, Jcr4S02967.40, Jcr4S02967.50,
Jcr4S02992.30, Jcr4S02996.10, Jcr4S03021.60, Jcr4S03025.20, Jcr4S03041.20, Jcr4S03058.60, Jcr4S03059.20, Jcr4S03059.50, Jcr4S03070.10, Jcr4S03088.20, Jcr4S03089.10, Jcr4S03093.20, Jcr4S03099.40, Jcr4S03109.30, Jcr4S03121.20, Jcr4S03136.30, Jcr4S03137.40, Jcr4S03140.20, Jcr4S03153.40, Jcr4S03163.10, Jcr4S03173.60, Jcr4S03184.30, Jcr4S03192.20, Jcr4S03204.10, Jcr4S03215.30,
Jcr4S03218.10, Jcr4S03224.30, Jcr4S03224.40, Jcr4S03235.40, Jcr4S03252.10, Jcr4S03252.20, Jcr4S03271.10, Jcr4S03288.70, Jcr4S03290.10, Jcr4S03292.40, Jcr4S03304.30, Jcr4S03315.20, Jcr4S03318.20, Jcr4S03327.20, Jcr4S03360.10, Jcr4S03363.60, Jcr4S03385.10, Jcr4S03388.40, Jcr4S03392.10, Jcr4S03400.30, Jcr4S03417.30, Jcr4S03424.10, Jcr4S03441.40, Jcr4S03443.20, Jcr4S03450.20,
Jcr4S03468.10, Jcr4S03470.30, Jcr4S03476.10, Jcr4S03504.10, Jcr4S03513.10, Jcr4S03524.10, Jcr4S03530.30, Jcr4S03539.20, Jcr4S03542.40, Jcr4S03544.40, Jcr4S03547.30, Jcr4S03552.10, Jcr4S03568.10, Jcr4S03569.30, Jcr4S03576.60, Jcr4S03585.20, Jcr4S03613.20, Jcr4S03620.40, Jcr4S03627.40, Jcr4S03634.30, Jcr4S03651.30, Jcr4S03670.30, Jcr4S03678.10, Jcr4S03692.40, Jcr4S03692.50,
Jcr4S03705.40, Jcr4S03706.20, Jcr4S03708.10, Jcr4S03727.30, Jcr4S03741.10, Jcr4S03748.70, Jcr4S03751.20, Jcr4S03751.30, Jcr4S03752.20, Jcr4S03752.30, Jcr4S03753.10, Jcr4S03761.20, Jcr4S03771.40, Jcr4S03776.50, Jcr4S03778.20, Jcr4S03786.30, Jcr4S03796.30, Jcr4S03804.10, Jcr4S03822.10, Jcr4S03822.20, Jcr4S03838.10, Jcr4S03852.10, Jcr4S03854.30, Jcr4S03856.20, Jcr4S03874.50,
Jcr4S03877.20, Jcr4S03887.10, Jcr4S03892.40, Jcr4S03910.20, Jcr4S03911.30, Jcr4S03913.30, Jcr4S03923.20, Jcr4S03927.10, Jcr4S03945.30, Jcr4S03949.20, Jcr4S03986.30, Jcr4S03996.20, Jcr4S04000.30, Jcr4S04005.10, Jcr4S04014.10, Jcr4S04028.40, Jcr4S04032.20, Jcr4S04033.60, Jcr4S04050.20, Jcr4S04053.10, Jcr4S04053.20, Jcr4S04058.20, Jcr4S04058.30, Jcr4S04066.10, Jcr4S04068.30,
Jcr4S04077.20, Jcr4S04095.20, Jcr4S04112.10, Jcr4S04115.40, Jcr4S04127.40, Jcr4S04139.40, Jcr4S04169.10, Jcr4S04187.30, Jcr4S04205.40, Jcr4S04211.20, Jcr4S04217.40, Jcr4S04222.10, Jcr4S04222.20, Jcr4S04223.20, Jcr4S04230.20, Jcr4S04246.10, Jcr4S04254.10, Jcr4S04254.20, Jcr4S04255.60, Jcr4S04256.10, Jcr4S04258.50, Jcr4S04261.10, Jcr4S04285.60, Jcr4S04291.10, Jcr4S04300.20,
Jcr4S04303.10, Jcr4S04309.30, Jcr4S04346.10, Jcr4S04346.30, Jcr4S04348.10, Jcr4S04354.40, Jcr4S04371.20, Jcr4S04373.20, Jcr4S04384.30, Jcr4S04386.20, Jcr4S04401.40, Jcr4S04430.10, Jcr4S04435.10, Jcr4S04447.30, Jcr4S04450.40, Jcr4S04462.70, Jcr4S04470.20, Jcr4S04479.30, Jcr4S04489.10, Jcr4S04496.10, Jcr4S04508.10, Jcr4S04526.10, Jcr4S04528.20, Jcr4S04529.10, Jcr4S04530.10,
Jcr4S04547.10, Jcr4S04554.20, Jcr4S04554.30, Jcr4S04625.20, Jcr4S04647.10, Jcr4S04655.30, Jcr4S04662.10, Jcr4S04676.10, Jcr4S04705.20, Jcr4S04707.10, Jcr4S04710.20, Jcr4S04713.10, Jcr4S04722.10, Jcr4S04734.20, Jcr4S04736.40, Jcr4S04745.40, Jcr4S04747.10, Jcr4S04748.30, Jcr4S04761.10, Jcr4S04764.20, Jcr4S04775.20, Jcr4S04784.20, Jcr4S04786.20, Jcr4S04805.10, Jcr4S04808.30,
Jcr4S04808.40, Jcr4S04815.30, Jcr4S04826.60, Jcr4S04828.50, Jcr4S04848.20, Jcr4S04875.60, Jcr4S04889.20, Jcr4S04924.20, Jcr4S04946.30, Jcr4S04953.30, Jcr4S04955.20, Jcr4S05041.40, Jcr4S05058.10, Jcr4S05061.10, Jcr4S05061.20, Jcr4S05078.40, Jcr4S05091.10, Jcr4S05093.20, Jcr4S05139.10, Jcr4S05154.20, Jcr4S05163.10, Jcr4S05167.20, Jcr4S05185.30, Jcr4S05204.10, Jcr4S05224.10,
Jcr4S05255.10, Jcr4S05308.20, Jcr4S05309.10, Jcr4S05334.30, Jcr4S05357.30, Jcr4S05375.20, Jcr4S05378.40, Jcr4S05382.10, Jcr4S05382.30, Jcr4S05405.60, Jcr4S05407.10, Jcr4S05407.40, Jcr4S05415.10, Jcr4S05415.20, Jcr4S05415.70, Jcr4S05421.30, Jcr4S05423.10, Jcr4S05426.30, Jcr4S05429.10, Jcr4S05430.30, Jcr4S05435.20, Jcr4S05436.10, Jcr4S05450.20, Jcr4S05451.30, Jcr4S05451.60,
Jcr4S05465.40, Jcr4S05471.100, Jcr4S05471.70, Jcr4S05495.10, Jcr4S05496.10, Jcr4S05528.60, Jcr4S05540.20, Jcr4S05557.40, Jcr4S05566.20, Jcr4S05580.10, Jcr4S05599.20, Jcr4S05599.30, Jcr4S05614.10, Jcr4S05614.20, Jcr4S05619.10, Jcr4S05619.20, Jcr4S05628.30, Jcr4S05643.20, Jcr4S05665.10, Jcr4S05677.30, Jcr4S05682.20, Jcr4S05736.10, Jcr4S05744.20, Jcr4S05754.30, Jcr4S05757.20,
Jcr4S05806.10, Jcr4S05811.40, Jcr4S05813.30, Jcr4S05829.10, Jcr4S05830.40, Jcr4S05833.20, Jcr4S05841.10, Jcr4S05904.20, Jcr4S05909.20, Jcr4S05930.30, Jcr4S05937.10, Jcr4S05937.50, Jcr4S05956.40, Jcr4S05978.40, Jcr4S05985.20, Jcr4S05999.10, Jcr4S05999.20, Jcr4S06010.60, Jcr4S06037.10, Jcr4S06045.30, Jcr4S06055.30, Jcr4S06059.30, Jcr4S06061.20, Jcr4S06066.30, Jcr4S06084.20,
Jcr4S06084.40, Jcr4S06085.20, Jcr4S06087.20, Jcr4S06089.20, Jcr4S06115.20, Jcr4S06122.40, Jcr4S06151.30, Jcr4S06175.30, Jcr4S06183.30, Jcr4S06195.10, Jcr4S06197.30, Jcr4S06197.40, Jcr4S06217.20, Jcr4S06225.20, Jcr4S06228.50, Jcr4S06246.20, Jcr4S06249.20, Jcr4S06250.10, Jcr4S06258.10, Jcr4S06258.70, Jcr4S06263.20, Jcr4S06280.20, Jcr4S06297.10, Jcr4S06300.20, Jcr4S06310.10,
Jcr4S06332.10, Jcr4S06336.10, Jcr4S06341.10, Jcr4S06355.30, Jcr4S06367.10, Jcr4S06377.30, Jcr4S06406.10, Jcr4S06428.10, Jcr4S06434.20, Jcr4S06441.10, Jcr4S06443.10, Jcr4S06462.10, Jcr4S06471.10, Jcr4S06491.20, Jcr4S06498.10, Jcr4S06504.20, Jcr4S06509.20, Jcr4S06511.30, Jcr4S06513.20, Jcr4S06538.10, Jcr4S06544.10, Jcr4S06562.30, Jcr4S06614.20, Jcr4S06619.10, Jcr4S06619.20,
Jcr4S06633.10, Jcr4S06633.30, Jcr4S06639.20, Jcr4S06639.30, Jcr4S06655.10, Jcr4S06728.30, Jcr4S06746.30, Jcr4S06758.10, Jcr4S06762.20, Jcr4S06770.10, Jcr4S06805.20, Jcr4S06808.10, Jcr4S06824.30, Jcr4S06827.40, Jcr4S06836.30, Jcr4S06853.10, Jcr4S06870.10, Jcr4S06874.10, Jcr4S06898.60, Jcr4S06903.10, Jcr4S06907.10, Jcr4S06908.10, Jcr4S06914.10, Jcr4S06914.20, Jcr4S06916.10,
Jcr4S06921.10, Jcr4S06921.20, Jcr4S06930.20, Jcr4S06943.50, Jcr4S06949.10, Jcr4S06980.10, Jcr4S06988.20, Jcr4S06990.20, Jcr4S06995.10, Jcr4S07016.10, Jcr4S07029.10, Jcr4S07054.20, Jcr4S07056.40, Jcr4S07105.20, Jcr4S07105.30, Jcr4S07126.20, Jcr4S07136.20, Jcr4S07137.30, Jcr4S07154.10, Jcr4S07167.20, Jcr4S07173.20, Jcr4S07173.40, Jcr4S07188.40, Jcr4S07198.30, Jcr4S07207.20,
Jcr4S07215.40, Jcr4S07226.20, Jcr4S07229.20, Jcr4S07259.20, Jcr4S07260.10, Jcr4S07263.40, Jcr4S07273.10, Jcr4S07274.20, Jcr4S07282.50, Jcr4S07289.20, Jcr4S07308.10, Jcr4S07326.10, Jcr4S07331.50, Jcr4S07331.60, Jcr4S07354.10, Jcr4S07365.20, Jcr4S07430.20, Jcr4S07477.20, Jcr4S07494.60, Jcr4S07527.10, Jcr4S07562.20, Jcr4S07603.20, Jcr4S07610.10, Jcr4S07623.20, Jcr4S07647.20,
Jcr4S07673.30, Jcr4S07720.20, Jcr4S07726.60, Jcr4S07726.70, Jcr4S07734.30, Jcr4S07735.10, Jcr4S07744.30, Jcr4S07752.20, Jcr4S07762.10, Jcr4S07765.10, Jcr4S07771.30, Jcr4S07782.30, Jcr4S07787.20, Jcr4S07796.10, Jcr4S07811.10, Jcr4S07841.10, Jcr4S07855.30, Jcr4S07859.10, Jcr4S07860.10, Jcr4S07860.30, Jcr4S07896.10, Jcr4S07908.10, Jcr4S07922.20, Jcr4S07937.10, Jcr4S07937.20,
Jcr4S07939.20, Jcr4S07949.40, Jcr4S07965.20, Jcr4S07968.10, Jcr4S07976.20, Jcr4S07986.50, Jcr4S08000.20, Jcr4S08029.10, Jcr4S08082.10, Jcr4S08083.20, Jcr4S08101.20, Jcr4S08122.30, Jcr4S08126.20, Jcr4S08131.10, Jcr4S08133.20, Jcr4S08164.10, Jcr4S08166.10, Jcr4S08166.30, Jcr4S08183.40, Jcr4S08196.20, Jcr4S08200.10, Jcr4S08202.10, Jcr4S08221.10, Jcr4S08224.20, Jcr4S08255.10,
Jcr4S08260.10, Jcr4S08267.40, Jcr4S08275.20, Jcr4S08283.20, Jcr4S08299.10, Jcr4S08303.10, Jcr4S08311.10, Jcr4S08313.10, Jcr4S08314.30, Jcr4S08315.20, Jcr4S08335.10, Jcr4S08349.10, Jcr4S08356.20, Jcr4S08368.10, Jcr4S08386.10, Jcr4S08388.20, Jcr4S08406.10, Jcr4S08419.10, Jcr4S08444.10, Jcr4S08446.10, Jcr4S08471.20, Jcr4S08483.10, Jcr4S08560.30, Jcr4S08652.20, Jcr4S08669.10,
Jcr4S08676.10, Jcr4S08678.10, Jcr4S08679.30, Jcr4S08685.10, Jcr4S08692.20, Jcr4S08703.10, Jcr4S08711.10, Jcr4S08741.10, Jcr4S08781.10, Jcr4S08785.10, Jcr4S08791.20, Jcr4S08819.10, Jcr4S08866.20, Jcr4S08954.10, Jcr4S08963.10, Jcr4S08963.40, Jcr4S08971.40, Jcr4S09058.10, Jcr4S09068.30, Jcr4S09095.10, Jcr4S09103.20, Jcr4S09148.20, Jcr4S09156.10, Jcr4S09166.10, Jcr4S09172.10,
Jcr4S09195.10, Jcr4S09213.20, Jcr4S09247.20, Jcr4S09268.10, Jcr4S09269.10, Jcr4S09276.10, Jcr4S09276.20, Jcr4S09279.10, Jcr4S09280.20, Jcr4S09302.20, Jcr4S09304.20, Jcr4S09314.30, Jcr4S09316.10, Jcr4S09325.10, Jcr4S09326.30, Jcr4S09333.20, Jcr4S09359.10, Jcr4S09361.20, Jcr4S09367.10, Jcr4S09392.10, Jcr4S09393.20, Jcr4S09395.20, Jcr4S09418.20, Jcr4S09446.10, Jcr4S09451.20,
Jcr4S09458.30, Jcr4S09478.10, Jcr4S09490.20, Jcr4S09499.30, Jcr4S09509.20, Jcr4S09520.20, Jcr4S09538.20, Jcr4S09543.20, Jcr4S09567.20, Jcr4S09611.50, Jcr4S09614.20, Jcr4S09616.10, Jcr4S09651.20, Jcr4S09655.50, Jcr4S09670.20, Jcr4S09685.30, Jcr4S09714.20, Jcr4S09727.10, Jcr4S09737.20, Jcr4S09744.20, Jcr4S09750.20, Jcr4S09772.20, Jcr4S09776.10, Jcr4S09779.20, Jcr4S09788.20,
Jcr4S09827.10, Jcr4S09827.20, Jcr4S09850.20, Jcr4S09865.10, Jcr4S09874.30, Jcr4S09929.10, Jcr4S09940.40, Jcr4S09960.20, Jcr4S10086.20, Jcr4S10089.10, Jcr4S10098.10, Jcr4S10102.10, Jcr4S10119.10, Jcr4S10120.20, Jcr4S10127.10, Jcr4S10139.10, Jcr4S10139.20, Jcr4S10142.30, Jcr4S10152.40, Jcr4S10201.20, Jcr4S10202.10, Jcr4S10204.20, Jcr4S10206.10, Jcr4S10207.20, Jcr4S10256.20,
Jcr4S10257.10, Jcr4S10281.20, Jcr4S10294.10, Jcr4S10332.10, Jcr4S10338.10, Jcr4S10351.10, Jcr4S10429.10, Jcr4S10445.10, Jcr4S10477.10, Jcr4S10487.20, Jcr4S10509.40, Jcr4S10538.10, Jcr4S10605.10, Jcr4S10638.20, Jcr4S10647.20, Jcr4S10651.10, Jcr4S10684.10, Jcr4S10686.10, Jcr4S10735.10, Jcr4S10771.20, Jcr4S10796.20, Jcr4S10806.30, Jcr4S10834.10, Jcr4S10839.40, Jcr4S10897.10,
Jcr4S10898.20, Jcr4S10910.20, Jcr4S10926.20, Jcr4S10927.30, Jcr4S10960.30, Jcr4S10971.40, Jcr4S10981.20, Jcr4S10985.20, Jcr4S10989.10, Jcr4S10990.20, Jcr4S10993.10, Jcr4S11022.10, Jcr4S11023.30, Jcr4S11036.20, Jcr4S11040.20, Jcr4S11046.20, Jcr4S11070.20, Jcr4S11094.20, Jcr4S11094.30, Jcr4S11098.10, Jcr4S11115.10, Jcr4S11117.10, Jcr4S11118.10, Jcr4S11135.10, Jcr4S11145.20,
Jcr4S11145.30, Jcr4S11149.20, Jcr4S11191.30, Jcr4S11200.20, Jcr4S11202.10, Jcr4S11204.20, Jcr4S11208.20, Jcr4S11214.20, Jcr4S11219.20, Jcr4S11257.10, Jcr4S11296.10, Jcr4S11336.20, Jcr4S11361.20, Jcr4S11447.20, Jcr4S11459.20, Jcr4S11482.10, Jcr4S11486.10, Jcr4S11496.30, Jcr4S11501.10, Jcr4S11502.30, Jcr4S11509.40, Jcr4S11513.10, Jcr4S11514.10, Jcr4S11517.30, Jcr4S11523.20,
Jcr4S11535.20, Jcr4S11548.20, Jcr4S11565.10, Jcr4S11576.30, Jcr4S11596.30, Jcr4S11600.20, Jcr4S11623.20, Jcr4S11633.10, Jcr4S11643.10, Jcr4S11678.10, Jcr4S11691.30, Jcr4S11720.10, Jcr4S11768.20, Jcr4S11811.20, Jcr4S11835.10, Jcr4S11840.10, Jcr4S11844.20, Jcr4S11847.20, Jcr4S11927.20, Jcr4S11956.10, Jcr4S11996.10, Jcr4S12051.10, Jcr4S12055.30, Jcr4S12134.20, Jcr4S12197.10,
Jcr4S12250.20, Jcr4S12273.20, Jcr4S12290.20, Jcr4S12335.20, Jcr4S12343.20, Jcr4S12360.10, Jcr4S12396.10, Jcr4S12404.20, Jcr4S12449.10, Jcr4S12498.10, Jcr4S12599.20, Jcr4S12602.30, Jcr4S12611.20, Jcr4S12652.10, Jcr4S12660.10, Jcr4S12671.10, Jcr4S12672.20, Jcr4S12681.10, Jcr4S12705.10, Jcr4S12727.10, Jcr4S12744.30, Jcr4S12779.20, Jcr4S12783.20, Jcr4S12793.10, Jcr4S12820.20,
Jcr4S12831.10, Jcr4S12834.20, Jcr4S12861.20, Jcr4S12868.10, Jcr4S12868.20, Jcr4S12902.20, Jcr4S12937.20, Jcr4S12944.10, Jcr4S12954.10, Jcr4S12974.40, Jcr4S12977.10, Jcr4S13004.30, Jcr4S13010.10, Jcr4S13015.10, Jcr4S13016.30, Jcr4S13020.20, Jcr4S13028.10, Jcr4S13041.10, Jcr4S13065.10, Jcr4S13108.10, Jcr4S13115.20, Jcr4S13141.30, Jcr4S13148.10, Jcr4S13162.30, Jcr4S13164.10,
Jcr4S13180.10, Jcr4S13183.20, Jcr4S13184.20, Jcr4S13184.30, Jcr4S13220.10, Jcr4S13291.20, Jcr4S13305.10, Jcr4S13315.10, Jcr4S13316.10, Jcr4S13334.30, Jcr4S13336.20, Jcr4S13394.20, Jcr4S13403.10, Jcr4S13425.20, Jcr4S13425.30, Jcr4S13450.10, Jcr4S13527.20, Jcr4S13532.50, Jcr4S13565.20, Jcr4S13590.20, Jcr4S13603.10, Jcr4S13727.10, Jcr4S13729.10, Jcr4S13760.40, Jcr4S13762.30,
Jcr4S13785.30, Jcr4S13798.30, Jcr4S13807.10, Jcr4S13832.30, Jcr4S13835.10, Jcr4S13861.20, Jcr4S13875.20, Jcr4S13896.10, Jcr4S13897.20, Jcr4S13912.20, Jcr4S13914.20, Jcr4S13972.20, Jcr4S14013.10, Jcr4S14014.10, Jcr4S14039.10, Jcr4S14043.10, Jcr4S14070.10, Jcr4S14084.10, Jcr4S14156.10, Jcr4S14162.10, Jcr4S14174.20, Jcr4S14191.10, Jcr4S14205.10, Jcr4S14279.20, Jcr4S14333.10,
Jcr4S14346.10, Jcr4S14369.40, Jcr4S14399.10, Jcr4S14416.10, Jcr4S14593.10, Jcr4S14598.20, Jcr4S14598.30, Jcr4S14671.10, Jcr4S14679.20, Jcr4S14705.20, Jcr4S14729.20, Jcr4S14780.10, Jcr4S14822.10, Jcr4S14826.10, Jcr4S14826.20, Jcr4S14836.20, Jcr4S14840.20, Jcr4S14885.10, Jcr4S14915.30, Jcr4S14940.10, Jcr4S15044.10, Jcr4S15147.30, Jcr4S15156.10, Jcr4S15163.20, Jcr4S15176.20,
Jcr4S15319.10, Jcr4S15335.10, Jcr4S15336.10, Jcr4S15348.10, Jcr4S15359.30, Jcr4S15385.20, Jcr4S15391.10, Jcr4S15515.10, Jcr4S15542.10, Jcr4S15546.10, Jcr4S15659.20, Jcr4S15685.30, Jcr4S15705.10, Jcr4S15707.20, Jcr4S15716.10, Jcr4S15773.10, Jcr4S15789.20, Jcr4S15808.20, Jcr4S15816.10, Jcr4S15820.10, Jcr4S15827.20, Jcr4S15833.10, Jcr4S15860.10, Jcr4S15882.10, Jcr4S15886.10,
Jcr4S15934.10, Jcr4S15940.20, Jcr4S15955.20, Jcr4S15960.10, Jcr4S15981.20, Jcr4S15984.20, Jcr4S16049.30, Jcr4S16076.10, Jcr4S16123.20, Jcr4S16124.20, Jcr4S16164.10, Jcr4S16246.20, Jcr4S16264.20, Jcr4S16308.20, Jcr4S16312.20, Jcr4S16323.10, Jcr4S16350.10, Jcr4S16356.10, Jcr4S16412.20, Jcr4S16432.10, Jcr4S16433.10, Jcr4S16471.50, Jcr4S16481.20, Jcr4S16488.20, Jcr4S16515.20,
Jcr4S16521.10, Jcr4S16521.20, Jcr4S16601.30, Jcr4S16608.20, Jcr4S16618.20, Jcr4S16651.20, Jcr4S16657.10, Jcr4S16660.10, Jcr4S16727.30, Jcr4S16737.10, Jcr4S16747.30, Jcr4S16765.10, Jcr4S16770.20, Jcr4S16791.10, Jcr4S16801.10, Jcr4S16816.20, Jcr4S16850.20, Jcr4S16852.30, Jcr4S16856.20, Jcr4S16881.20, Jcr4S16882.20, Jcr4S16910.10, Jcr4S16927.20, Jcr4S16928.10, Jcr4S16965.10,
Jcr4S16974.10, Jcr4S16976.10, Jcr4S17000.20, Jcr4S17018.20, Jcr4S17026.20, Jcr4S17038.20, Jcr4S17138.10, Jcr4S17138.20, Jcr4S17170.10, Jcr4S17293.10, Jcr4S17450.10, Jcr4S17482.10, Jcr4S17566.10, Jcr4S17571.20, Jcr4S17586.10, Jcr4S17654.10, Jcr4S17776.20, Jcr4S17778.10, Jcr4S17789.10, Jcr4S17812.10, Jcr4S17813.10, Jcr4S17822.20, Jcr4S17833.30, Jcr4S17841.20, Jcr4S17847.10,
Jcr4S17857.10, Jcr4S17909.10, Jcr4S17915.10, Jcr4S17938.10, Jcr4S18076.10, Jcr4S18162.10, Jcr4S18188.20, Jcr4S18192.10, Jcr4S18197.10, Jcr4S18220.10, Jcr4S18222.20, Jcr4S18245.10, Jcr4S18314.10, Jcr4S18411.10, Jcr4S18431.10, Jcr4S18431.20, Jcr4S18431.30, Jcr4S18444.10, Jcr4S18469.20, Jcr4S18491.10, Jcr4S18531.20, Jcr4S18630.10, Jcr4S18700.10, Jcr4S18724.10, Jcr4S18733.10,
Jcr4S18840.10, Jcr4S18863.10, Jcr4S18871.10, Jcr4S18891.10, Jcr4S18903.10, Jcr4S18931.10, Jcr4S18954.10, Jcr4S18998.20, Jcr4S19082.10, Jcr4S19149.10, Jcr4S19305.10, Jcr4S19319.10, Jcr4S19355.20, Jcr4S19370.20, Jcr4S19393.10, Jcr4S19405.10, Jcr4S19413.20, Jcr4S19434.10, Jcr4S19448.10, Jcr4S19481.20, Jcr4S19507.10, Jcr4S19507.20, Jcr4S19525.10, Jcr4S19553.20, Jcr4S19561.20,
Jcr4S19602.10, Jcr4S19655.20, Jcr4S19658.10, Jcr4S19690.10, Jcr4S19692.10, Jcr4S19692.20, Jcr4S19709.20, Jcr4S19741.10, Jcr4S19763.10, Jcr4S19803.40, Jcr4S19812.20, Jcr4S19947.20, Jcr4S19960.10, Jcr4S19989.10, Jcr4S20016.10, Jcr4S20112.10, Jcr4S20134.20, Jcr4S20134.30, Jcr4S20139.10, Jcr4S20146.10, Jcr4S20178.10, Jcr4S20179.10, Jcr4S20184.10, Jcr4S20188.10, Jcr4S20191.10,
Jcr4S20234.10, Jcr4S20272.30, Jcr4S20307.10, Jcr4S20350.10, Jcr4S20355.20, Jcr4S20387.20, Jcr4S20416.20, Jcr4S20447.10, Jcr4S20459.10, Jcr4S20492.10, Jcr4S20517.10, Jcr4S20569.10, Jcr4S20572.20, Jcr4S20587.10, Jcr4S20587.20, Jcr4S20605.20, Jcr4S20622.10, Jcr4S20651.20, Jcr4S20659.30, Jcr4S20685.20, Jcr4S20766.20, Jcr4S20775.20, Jcr4S20775.30, Jcr4S20788.20, Jcr4S20865.20,
Jcr4S20911.10, Jcr4S20966.20, Jcr4S20993.10, Jcr4S21008.20, Jcr4S21021.20, Jcr4S21033.10, Jcr4S21067.10, Jcr4S21069.10, Jcr4S21105.30, Jcr4S21130.10, Jcr4S21156.10, Jcr4S21222.10, Jcr4S21223.10, Jcr4S21325.10, Jcr4S21327.20, Jcr4S21328.20, Jcr4S21330.10, Jcr4S21331.20, Jcr4S21399.10, Jcr4S21399.20, Jcr4S21405.20, Jcr4S21476.20, Jcr4S21499.20, Jcr4S21503.10, Jcr4S21511.10,
Jcr4S21557.10, Jcr4S21599.20, Jcr4S21621.10, Jcr4S21727.10, Jcr4S21948.10, Jcr4S22168.10, Jcr4S22489.10, Jcr4S22555.10, Jcr4S22610.10, Jcr4S22801.10, Jcr4S22887.10, Jcr4S22910.10, Jcr4S23010.10, Jcr4S23090.10, Jcr4S23104.20, Jcr4S23207.10, Jcr4S23755.10, Jcr4S23764.10, Jcr4S23777.10, Jcr4S23935.10, Jcr4S23945.10, Jcr4S24046.10, Jcr4S24113.10, Jcr4S24144.10, Jcr4S24236.10,
Jcr4S24250.10, Jcr4S24338.10, Jcr4S24482.20, Jcr4S24501.20, Jcr4S24501.30, Jcr4S24577.10, Jcr4S24683.10, Jcr4S24716.10, Jcr4S24736.10, Jcr4S24937.20, Jcr4S25023.10, Jcr4S25114.10, Jcr4S25122.20, Jcr4S25181.10, Jcr4S25183.10, Jcr4S25292.10, Jcr4S25331.10, Jcr4S25333.10, Jcr4S25351.10, Jcr4S25378.10, Jcr4S25580.10, Jcr4S25602.10, Jcr4S25659.10, Jcr4S25853.20, Jcr4S25900.20,
Jcr4S25922.10, Jcr4S25939.10, Jcr4S25955.20, Jcr4S25986.10, Jcr4S26092.10, Jcr4S26143.10, Jcr4S26152.10, Jcr4S26248.10, Jcr4S26255.10, Jcr4S26289.10, Jcr4S26425.10, Jcr4S26452.10, Jcr4S26473.30, Jcr4S26474.10, Jcr4S26478.20, Jcr4S26534.20, Jcr4S26567.10, Jcr4S26579.10, Jcr4S26609.10, Jcr4S26609.20, Jcr4S26614.10, Jcr4S26642.20, Jcr4S26642.30, Jcr4S26651.20, Jcr4S26704.70,
Jcr4S26748.10, Jcr4S26748.20, Jcr4S26750.20, Jcr4S26772.10, Jcr4S26849.10, Jcr4S26926.30, Jcr4S26926.40, Jcr4S26937.40, Jcr4S26952.10, Jcr4S27026.20, Jcr4S27054.30, Jcr4S27062.20, Jcr4S27066.10, Jcr4S27069.30, Jcr4S27083.10, Jcr4S27093.30, Jcr4S27106.10, Jcr4S27119.20, Jcr4S27200.10, Jcr4S27204.20, Jcr4S27251.10, Jcr4S27261.10, Jcr4S27297.20, Jcr4S27299.20, Jcr4S27328.10,
Jcr4S27367.20, Jcr4S27409.20, Jcr4S27425.10, Jcr4S27512.10, Jcr4S27517.20, Jcr4S27519.10, Jcr4S27609.10, Jcr4S27626.10, Jcr4S27629.10, Jcr4S27662.10, Jcr4S27698.20, Jcr4S27770.10, Jcr4S27799.10, Jcr4S27803.10, Jcr4S27814.20, Jcr4S27943.10, Jcr4S27996.30, Jcr4S28094.10, Jcr4S28099.10, Jcr4S28117.10, Jcr4S28133.20, Jcr4S28167.20, Jcr4S28192.10, Jcr4S28235.20, Jcr4S28240.10,
Jcr4S28310.10, Jcr4S28331.10, Jcr4S28341.30, Jcr4S28422.40, Jcr4S28455.10, Jcr4S28487.20, Jcr4S28490.20, Jcr4S28522.10, Jcr4S28551.10, Jcr4S28554.10, Jcr4S28576.10, Jcr4S28587.20, Jcr4S28589.10, Jcr4S28631.20, Jcr4U28857.10, Jcr4U28897.10, Jcr4U29024.20, Jcr4U29030.10, Jcr4U29112.10, Jcr4U29119.20, Jcr4U29151.10, Jcr4U29263.10, Jcr4U29349.20, Jcr4U29353.20, Jcr4U29379.10,
Jcr4U29394.20, Jcr4U29433.10, Jcr4U29445.10, Jcr4U29486.20, Jcr4U29489.20, Jcr4U29510.10, Jcr4U29560.10, Jcr4U29622.10, Jcr4U29669.10, Jcr4U29685.10, Jcr4U29696.10, Jcr4U29715.10, Jcr4U29761.10, Jcr4U29779.10, Jcr4U29799.10, Jcr4U29810.10, Jcr4U29817.10, Jcr4U29884.10, Jcr4U29917.10, Jcr4U29921.20, Jcr4U29988.10, Jcr4U30046.10, Jcr4U30051.10, Jcr4U30216.10, Jcr4U30226.10,
Jcr4U30336.20, Jcr4U30348.10, Jcr4U30450.10, Jcr4U30461.10, Jcr4U30573.10, Jcr4U30634.10, Jcr4U30666.20, Jcr4U30695.10, Jcr4U30708.10, Jcr4U30743.10, Jcr4U30782.10, Jcr4U30806.10, Jcr4U30808.10, Jcr4U30843.10, Jcr4U30876.10, Jcr4U30895.20, Jcr4U30951.10, Jcr4U30969.10, Jcr4U30981.10, Jcr4U31014.20, Jcr4U31023.10, Jcr4U31072.20, Jcr4U31178.10, Jcr4U31186.30, Jcr4U31187.20,
Jcr4U31228.20, Jcr4U31229.20, Jcr4U31234.10, Jcr4U31234.20, Jcr4U31239.10, Jcr4U31240.10, Jcr4U31241.10, Jcr4U31267.10, Jcr4U31286.20, Jcr4U31317.10, Jcr4U31429.20, Jcr4U31443.10, Jcr4U31475.10, Jcr4U31476.10, Jcr4U31479.10, Jcr4U31523.10, Jcr4U31544.10, Jcr4U31557.10, Jcr4U31628.10, Jcr4U31645.10, Jcr4U31652.10, Jcr4U31784.10, Jcr4U32113.10, Jcr4U32162.10, Jcr4U32259.10,
Jcr4U32311.10, Jcr4U32459.20, Jcr4U32497.20, Jcr4U32533.10, Jcr4U32593.10, Jcr4U32607.10, Jcr4U32696.20, Jcr4U32796.10, Jcr4U32881.10, Jcr4U33344.10, Jcr4U33365.10, Jcr4U33441.10, Jcr4U33597.10, Jcr4U33634.10, Jcr4U33738.10, Jcr4U33899.10, Jcr4U33919.10, Jcr4U34167.10, Jcr4U34248.10, Jcr4U34451.10, Jcr4U34545.10, Jcr4U34675.10, Jcr4U34722.10, Jcr4U34755.10, Jcr4U34847.10,
Jcr4U34885.10, Jcr4U34888.10, Jcr4U34936.20, Jcr4U34937.10, Jcr4U34978.10, Jcr4U35028.10, Jcr4U35136.10, Jcr4U35155.10, Jcr4U35237.10, Jcr4U35259.10, Jcr4U35307.10, Jcr4U35480.10, Jcr4U35495.10, Jcr4U35737.10, Jcr4U35790.10, Jcr4U35798.10, Jcr4U35838.10, Jcr4U35922.10, Jcr4U36422.10, Jcr4U36438.10, Jcr4U36514.10, Jcr4U36602.10, Jcr4U36710.10, Jcr4U36868.10, Jcr4U36917.10,
Jcr4U37162.10, Jcr4U37502.10, Jcr4U37650.10, Jcr4U38972.10
